One subsystem of Path2Models BMID000000141450, a genome-scale metabolic model of Alteromonas sp. (strain SN2): 13 reactions and 26 genes.
The model assigns no subsystems; reactions are grouped by the KEGG pathway of their KEGG reaction, so a group may be only a fragment of its pathway. Arrows are two-way because the pipeline did not curate directions.

- acetate + L-cysteine zwitterion <-> O-acetyl-L-serine zwitterion + hydrogen sulfide in the intracellular. O3-acetyl-L-serine:hydrogen-sulfide 2-amino-2-carboxyethyltransferase (EC 2.5.1.47, 2.5.1.49, 2.5.1.65, 4.2.99.8), encoded by cysK or cysK or MetaCyc_GHV1_1799_MONOMER or MetaCyc_GHV1_2470_MONOMER or MetaCyc_GHV1_3852_MONOMER. KEGG R00897.
- CoA + O-acetyl-L-serine zwitterion <-> acetyl-CoA(4-) + L-serine in the intracellular. acetyl-CoA:L-serine O-acetyltransferase (EC 2.3.1.30), encoded by AMBT_RS03605 or cysE or AMBT_RS10375 or AMBT_RS11005 or cysE or MetaCyc_GHV1_776_MONOMER or MetaCyc_GHV1_2123_MONOMER or MetaCyc_GHV1_3512_MONOMER. KEGG R00586.
- 3 H2O + 3 NADP(+) + hydrogen sulfide <-> 3 H(+) + 3 NADPH + HSO(3)(-) in the intracellular. hydrogen-sulfide:NADP+ oxidoreductase (EC 1.8.1.2, 1.8.2.2), encoded by AMBT_RS00760 or cysI or MetaCyc_GHV1_157_MONOMER or MetaCyc_GHV1_158_MONOMER. KEGG R00858.
- H(+) + thioredoxin disulfide + adenosine 3',5'-bisphosphate + HSO(3)(-) <-> thioredoxin + 3'-phosphoadenosine-5'-phosphosulfate in the intracellular. adenosine 3',5'-bisphosphate,sulfite:oxidized-thioredoxin oxidoreductase (3'-phosphoadenosine-5'-phosphosulfate -forming) (EC 1.8.4.8), encoded by AMBT_RS00770 or MetaCyc_GHV1_157_MONOMER or MetaCyc_GHV1_158_MONOMER or MetaCyc_GHV1_159_MONOMER. KEGG R02021.
- H(+) + 3'-phosphoadenosine-5'-phosphosulfate + ADP <-> adenosine 5'-phosphosulfate + ATP in the intracellular. ATP:adenylylsulfate 3'-phosphotransferase (EC 2.7.1.25), encoded by cysC or cysQ or cysQ or MetaCyc_GHV1_2503_MONOMER. KEGG R00509.
- H(+) + ATP + sulfate <-> diphosphate(3-) + adenosine 5'-phosphosulfate in the intracellular. ATP:sulfate adenylyltransferase (EC 2.7.7.4), encoded by cysD or cysN or MetaCyc_GHV1_2505_MONOMER or MetaCyc_GHV1_2502_MONOMER. KEGG R00529.
- H2O + 3'-phosphoadenosine-5'-phosphosulfate <-> adenosine 5'-phosphosulfate + phosphate in the intracellular. 3'-Phospho-5'-adenylyl sulfate 3'-phosphohydrolase (EC 3.1.3.7), encoded by cysQ or cysQ or cysC. KEGG R00508.
- H(+) + sulfate + ADP <-> adenosine 5'-phosphosulfate + phosphate in the intracellular. ADP:sulfate adenylyltransferase (EC 2.7.7.5), encoded by cysD or cysN. KEGG R00530.
- H2O + adenosine 5'-phosphosulfate <-> 2 H(+) + AMP + sulfate in the intracellular. Adenylylsulfate sulfohydrolase (EC 3.6.2.1), encoded by cysD or cysN. KEGG R00531.
- H2O + dioxygen + HSO(3)(-) <-> H(+) + hydrogen peroxide + sulfate in the intracellular. Sulfite:oxygen oxidoreductase (EC 1.8.3.1), encoded by MetaCyc_GHV1_4022_MONOMER. KEGG R00533.
- 8 H(+) + 3 reduced ferredoxin + HSO(3)(-) <-> 3 oxidized ferredoxin + 3 H2O + hydrogen sulfide in the intracellular. Hydrogen-sulfide:ferredoxin oxidoreductase (EC 1.8.7.1), encoded by AMBT_RS00760 or cysI or MetaCyc_GHV1_157_MONOMER or MetaCyc_GHV1_158_MONOMER. KEGG R00859.
- 3 H2O + hydrogen sulfide + an oxidized electron acceptor <-> 6 H(+) + AH2 + HSO(3)(-) in the intracellular. hydrogen-sulfide:acceptor oxidoreductase (EC 1.8.99.1), encoded by AMBT_RS00760 or cysI or MetaCyc_GHV1_157_MONOMER or MetaCyc_GHV1_158_MONOMER. KEGG R00861.
- CoA + O-succinyl-L-homoserinate(1-) <-> L-homoserine zwitterion + succinyl-CoA(5-) in the intracellular. Succinyl-CoA:L-homoserine O-succinyltransferase (EC 2.3.1.46), encoded by metA. KEGG R01777.

Genes: cysD, cysN, MetaCyc_GHV1_2505_MONOMER, MetaCyc_GHV1_2502_MONOMER, cysC, cysQ, MetaCyc_GHV1_2503_MONOMER, cysK, MetaCyc_GHV1_1799_MONOMER, MetaCyc_GHV1_2470_MONOMER, MetaCyc_GHV1_3852_MONOMER, AMBT_RS03605, cysE, AMBT_RS10375, AMBT_RS11005, MetaCyc_GHV1_776_MONOMER, MetaCyc_GHV1_2123_MONOMER, MetaCyc_GHV1_3512_MONOMER, metA, AMBT_RS00770, MetaCyc_GHV1_157_MONOMER, MetaCyc_GHV1_158_MONOMER, MetaCyc_GHV1_159_MONOMER, AMBT_RS00760, cysI, MetaCyc_GHV1_4022_MONOMER

Subsystem: Sulfur metabolism